Purine metabolism in Desulfatibacillum alkenivorans (strain AK-01)
Subsystem of Path2Models BMID000000140925, a genome-scale metabolic model of Desulfatibacillum alkenivorans (strain AK-01). It holds 88 reactions and 104 genes.
The model assigns no subsystems; reactions are grouped by the KEGG pathway of their KEGG reaction, so a group may be only a fragment of its pathway. Arrows are two-way because the pipeline did not curate directions.

reaction | equation | compartment | EC | gene rule | PMID
ATP:pyruvate 2-O-phosphotransferase | pyruvate + ATP <=> H(+) + ADP + phosphoenolpyruvate | intracellular | 2.7.1.40 | Dalk_3774 or Dalk_0390 or Dalk_5266 or MetaCyc_GHP2_3823_MONOMER | -
GTP:pyruvate 2-O-phosphotransferase | H(+) + pyruvate + GTP <=> H(+) + GDP(2-) + phosphoenolpyruvate | intracellular | 2.7.1.40 | Dalk_3774 or Dalk_0390 | -
2'-Deoxyguanosine 5'-diphosphate:oxidized-thioredoxin 2'-oxidoreductase | thioredoxin + GDP(2-) <=> thioredoxin disulfide + H2O + dGDP | intracellular | 1.17.4.1 | Dalk_0926 or MetaCyc_GHP2_932_MONOMER | -
ATP:dGMP phosphotransferase | dGDP + ADP <=> ATP + dGMP(2-) | intracellular | 2.7.4.12, 2.7.4.8 | Dalk_1932 | -
2'-Deoxyguanosine 5'-monophosphate phosphohydrolase | H2O + dGMP(2-) <=> 2'-deoxyguanosine + phosphate | intracellular | 3.1.3.2, 3.1.3.31, 3.1.3.5, 3.1.3.6, 3.6.1.11 | Dalk_3823 or Dalk_5285 | -
Deoxyguanosine:orthophosphate ribosyltransferase | guanine + 2-deoxy-alpha-D-ribose 1-phosphate(2-) <=> 2'-deoxyguanosine + phosphate | intracellular | 2.4.2.1, 2.4.2.4 | Dalk_5015 or MetaCyc_GHP2_5080_MONOMER | -
dGTP triphosphohydrolase | H2O + dGTP(3-) <=> H(+) + triphosphate(4-) + 2'-deoxyguanosine | intracellular | 3.1.5.1 | Dalk_0287 or Dalk_4002 or MetaCyc_GHP2_4052_MONOMER | -
ATP:deoxyguanosine 5'-phosphotransferase | H(+) + dGMP(2-) + ADP <=> ATP + 2'-deoxyguanosine | intracellular | 2.7.1.113, 2.7.1.74 | Dalk_3823 or Dalk_5285 | -
2'-Deoxyguanosine 5'-triphosphate diphosphohydrolase | H2O + dGTP(3-) <=> H(+) + diphosphate(3-) + dGMP(2-) | intracellular | 3.5.4.25, 3.6.1.-, 3.6.1.19, 3.6.1.23, 3.6.1.55, 3.6.1.56 | Dalk_5040 | -
5-phosphoribosylamine:diphosphate phospho-alpha-D-ribosyltransferase (glutamate-amidating) | H2O + L-glutamine zwitterion + 5-phosphoribosyl diphosphate <=> diphosphate(3-) + 5-phosphonato-D-ribosylaminium(1-) + L-glutamate | intracellular | 2.4.2.14 | Dalk_0016 or Dalk_3482 or MetaCyc_GHP2_16_MONOMER or MetaCyc_GHP2_3519_MONOMER | -
Xanthosine-5'-phosphate:L-glutamine amido-ligase (AMP-forming) | H2O + 5'-xanthylate(2-) + ATP + L-glutamine zwitterion <=> 2 H(+) + diphosphate(3-) + GMP(3-) + AMP + L-glutamate | intracellular | 6.3.4.1, 6.3.5.2 | Dalk_0117 or Dalk_4505 or MetaCyc_GHP2_117_MONOMER or MetaCyc_GHP2_4561_MONOMER | -
5'-Phosphoribosylformylglycinamide:L-glutamine amido-ligase (ADP-forming) | H2O + ATP + L-glutamine zwitterion + N(2)-formyl-N(1)-(5-phospho-D-ribosyl)glycinamide(2-) <=> H(+) + 2-(Formamido)-N1-(5-prime-phosphoribosyl)acetamidine + ADP + L-glutamate + phosphate | intracellular | 6.3.5.3 | Dalk_3288 or Dalk_3289 or MetaCyc_GHP2_3323_MONOMER or MetaCyc_GHP2_3324_MONOMER | -
2-(Formamido)-N1-(5-phosphoribosyl)acetamidine cyclo-ligase (ADP-forming) | H(+) + ATP + 2-(Formamido)-N1-(5-prime-phosphoribosyl)acetamidine <=> H(+) + 5-amino-1-(5-phosphonato-D-ribosyl)imidazol-3-ium + ADP + phosphate | intracellular | 6.3.3.1 | Dalk_0709 or MetaCyc_GHP2_715_MONOMER | -
1-(5-phospho-D-ribosyl)-5-amino-4-imidazolecarboxylate carboxy-lyase | 2 H(+) + 5-amino-1-(5-phosphonato-D-ribosyl)imidazole-4-carboxylate <=> CO(2) + 5-amino-1-(5-phosphonato-D-ribosyl)imidazol-3-ium | intracellular | 4.1.1.21 | - | -
5-amino-1-(5-phospho-D-ribosyl)imidazole:carbon-dioxide ligase (ADP-forming) | 2 H(+) + 5-carboxylatoamino-1-(5-O-phosphonato-D-ribosyl)imidazole(3-) + ADP + phosphate <=> ATP + 5-amino-1-(5-phosphonato-D-ribosyl)imidazol-3-ium + bicarbonate | intracellular | 6.3.4.18 | - | -
ATP:carbamate phosphotransferase | 2 H(+) + carbamoyl phosphate(2-) + ADP <=> CO(2) + NH4(+) + ATP | intracellular | 2.7.2.2 | - | -
Deoxyadenosine aminohydrolase | H(+) + H2O + 2'-deoxyadenosine <=> NH4(+) + 2'-deoxyinosine | intracellular | 3.5.4.17, 3.5.4.4 | Dalk_0176 or Dalk_0515 or MetaCyc_GHP2_176_MONOMER or MetaCyc_GHP2_520_MONOMER | -
Deoxyinosine:orthophosphate ribosyltransferase | hypoxanthine + 2-deoxy-alpha-D-ribose 1-phosphate(2-) <=> phosphate + 2'-deoxyinosine | intracellular | 2.4.2.1, 2.4.2.4 | Dalk_5015 or MetaCyc_GHP2_5080_MONOMER | -
Adenosine aminohydrolase | H(+) + H2O + adenosine <=> NH4(+) + inosine | intracellular | 3.5.4.4 | Dalk_0176 or Dalk_0515 or MetaCyc_GHP2_176_MONOMER or MetaCyc_GHP2_520_MONOMER | -
Inosine 5'-monophosphate phosphohydrolase | inosine + phosphate <=> IMP(2-) + H2O | intracellular | 3.1.3.1, 3.1.3.31, 3.1.3.5 | Dalk_3823 or Dalk_5285 | -
IMP:L-aspartate ligase (GDP-forming) | H(+) + IMP(2-) + L-aspartate(1-) + GTP <=> 2 H(+) + GDP(2-) + N(6)-(1,2-dicarboxylatoethyl)-AMP(4-) + phosphate | intracellular | 6.3.4.4 | Dalk_2837 or MetaCyc_GHP2_2866_MONOMER | -
N6-(1,2-dicarboxyethyl)AMP AMP-lyase (fumarate-forming) | AMP + fumarate(2-) <=> N(6)-(1,2-dicarboxylatoethyl)-AMP(4-) | intracellular | 4.3.2.2 | Dalk_1188 or MetaCyc_GHP2_1195_MONOMER | -
ATP:GMP phosphotransferase | H(+) + GMP(3-) + ATP <=> GDP(2-) + ADP | intracellular | 2.7.4.8 | Dalk_1932 or MetaCyc_GHP2_1954_MONOMER | -
polyribonucleotide:phosphate guanylyltransferase | A 3'-phosphopolynucleotide + phosphate <=> GDP(2-) + A 3'-phosphopolynucleotide | intracellular | 2.7.7.8 | Dalk_4743 | -
polyribonucleotide:phosphate adenylyltransferase | A 3'-phosphopolynucleotide + phosphate <=> A 3'-phosphopolynucleotide + ADP | intracellular | 2.7.7.8 | Dalk_4743 | -
ATP:polynucleotide adenylyltransferase | ATP + A 3'-phosphopolynucleotide <=> diphosphate(3-) + A 3'-phosphopolynucleotide | intracellular | 2.7.7.19, 2.7.7.48, 2.7.7.6 | Dalk_1238 or Dalk_1889 or Dalk_1920 or Dalk_1921 | -
GTP:RNA guanylyltransferase (DNA-directed) | A 3'-phosphopolynucleotide + GTP <=> diphosphate(3-) + A 3'-phosphopolynucleotide | intracellular | 2.7.7.48, 2.7.7.6 | Dalk_1238 or Dalk_1889 or Dalk_1920 or Dalk_1921 | -
ATP diphosphate-lyase (cyclizing; 3',5'-cyclic-AMP-forming) | ATP <=> diphosphate(3-) + 3',5'-cyclic AMP(1-) | intracellular | 4.6.1.1 | Dalk_3154 or Dalk_3693 or MetaCyc_GHP2_1151_MONOMER or MetaCyc_GHP2_1266_MONOMER or MetaCyc_GHP2_1541_MONOMER or MetaCyc_GHP2_3188_MONOMER or MetaCyc_GHP2_4509_MONOMER | -
Deoxyadenosine 5'-triphosphate:DNA deoxynucleotidyltransferase (DNA-directed) | diphosphate(3-) + DNA <=> dATP + DNA | intracellular | 2.7.7.7 | Dalk_0024 or Dalk_0930 or Dalk_1767 or Dalk_1998 or Dalk_2747 or Dalk_4110 | -
2'-Deoxyadenosine 5'-triphosphate:oxydized-thioredoxin 2'-oxidoreductase | thioredoxin + ATP <=> thioredoxin disulfide + H2O + dATP | intracellular | 1.17.4.2 | Dalk_2312 | -
ATP:dADP phosphotransferase | ATP + dADP <=> dATP + ADP | intracellular | 2.7.4.6 | Dalk_0390 or Dalk_3774 or MetaCyc_GHP2_392_MONOMER | -
dATP:pyruvate 2-O-phosphotransferase | pyruvate + dATP <=> H(+) + dADP + phosphoenolpyruvate | intracellular | 2.7.1.40 | Dalk_3774 or Dalk_0390 | -
2'-Deoxyadenosine 5'-diphosphate:oxidized-thioredoxin 2'-oxidoreductase | thioredoxin + ADP <=> thioredoxin disulfide + H2O + dADP | intracellular | 1.17.4.1 | Dalk_0926 | -
ATP:dAMP phosphotransferase | dADP + ADP <=> ATP + dAMP | intracellular | 2.7.4.11, 2.7.4.3 | Dalk_0202 | -
2'-Deoxyadenosine 5'-monophosphate phosphohydrolase | H2O + dAMP <=> 2'-deoxyadenosine + phosphate | intracellular | 3.1.3.5 | Dalk_3823 or Dalk_5285 | -
Deoxyadenosine:orthophosphate ribosyltransferase | adenine + 2-deoxy-alpha-D-ribose 1-phosphate(2-) <=> 2'-deoxyadenosine + phosphate | intracellular | 2.4.2.1, 2.4.2.4 | Dalk_5015 or MetaCyc_GHP2_5080_MONOMER | -
ATP:deoxyadenosine 5'-phosphotransferase | H(+) + dAMP + ADP <=> ATP + 2'-deoxyadenosine | intracellular | 2.7.1.74, 2.7.1.76 | Dalk_3823 or Dalk_5285 | -
2'-Deoxyguanosine 5'-triphosphate:oxydized-thioredoxin 2'-oxidoreductase | thioredoxin + GTP <=> thioredoxin disulfide + H2O + dGTP(3-) | intracellular | 1.17.4.2 | Dalk_2312 | -
ATP:dGDP phosphotransferase | H(+) + ATP + dGDP <=> dGTP(3-) + ADP | intracellular | 2.7.4.6 | Dalk_0390 or Dalk_3774 or MetaCyc_GHP2_392_MONOMER | -
Deoxyguanosine 5'-triphosphate:DNA deoxynucleotidyltransferase (DNA-directed) | diphosphate(3-) + DNA <=> dGTP(3-) + DNA | intracellular | 2.7.7.7 | Dalk_0024 or Dalk_0930 or Dalk_1767 or Dalk_1998 or Dalk_2747 or Dalk_4110 | -
dGTP:pyruvate 2-O-phosphotransferase | pyruvate + dGTP(3-) <=> H(+) + dGDP + phosphoenolpyruvate | intracellular | 2.7.1.40 | Dalk_3774 or Dalk_0390 | -
Xanthosine-5'-phosphate:ammonia ligase (AMP-forming) | 2 H(+) + diphosphate(3-) + GMP(3-) + AMP <=> NH4(+) + 5'-xanthylate(2-) + ATP | intracellular | 6.3.4.1, 6.3.5.2 | Dalk_0117 or Dalk_4505 or MetaCyc_GHP2_117_MONOMER | -
Adenine aminohydrolase | H(+) + adenine + H2O <=> NH4(+) + hypoxanthine | intracellular | 3.5.4.2 | Dalk_3756 or MetaCyc_GHP2_3805_MONOMER | -
IMP:diphosphate phospho-D-ribosyltransferase | hypoxanthine + 5-phosphoribosyl diphosphate <=> diphosphate(3-) + IMP(2-) | intracellular | 2.4.2.8 | Dalk_3240 or MetaCyc_GHP2_3274_MONOMER | -
IMP:NAD+ oxidoreductase | H(+) + NADH(2-) + 5'-xanthylate(2-) <=> IMP(2-) + H2O + NAD(+) | intracellular | 1.1.1.205 | Dalk_0931 or MetaCyc_GHP2_937_MONOMER | -
Inosine 5'-triphosphate pyrophosphohydrolase | H2O + ITP(3-) <=> H(+) + diphosphate(3-) + IMP(2-) | intracellular | 3.6.1.-, 3.6.1.19, 3.6.1.8 | Dalk_5040 | -
IMP 1,2-hydrolase (decyclizing) | IMP(2-) + H2O <=> 5-formamido-1-(5-phospho-D-ribosyl)imidazole-4-carboxamide(2-) | intracellular | 2.1.2.3, 3.5.4.10 | Dalk_3269 or MetaCyc_GHP2_3304_MONOMER | -
10-Formyltetrahydrofolate:5'-phosphoribosyl-5-amino-4-imidazolecarboxamide formyltransferase | 10-formyltetrahydrofolate(2-) + 5-amino-1-(5-phospho-D-ribosyl)imidazole-4-carboxamide(2-) <=> 5-formamido-1-(5-phospho-D-ribosyl)imidazole-4-carboxamide(2-) + (6S)-5,6,7,8-tetrahydrofolate | intracellular | 2.1.2.3 | Dalk_3269 or Dalk_1969 or Dalk_3639 or MetaCyc_GHP2_3304_MONOMER or MetaCyc_GHP2_5161_MONOMER | -
5-formaminoimidazole-4-carboxamide-1-beta-D-ribofuranosyl 5'-monophosphate synthetase | ATP + 5-amino-1-(5-phospho-D-ribosyl)imidazole-4-carboxamide(2-) + formate <=> 5-formamido-1-(5-phospho-D-ribosyl)imidazole-4-carboxamide(2-) + ADP + phosphate | intracellular | 6.3.4.- | Dalk_3269 | -
10-Formyltetrahydrofolate:5'-phosphoribosylglycinamide formyltransferase | H(+) + N(2)-formyl-N(1)-(5-phospho-D-ribosyl)glycinamide(2-) + (6S)-5,6,7,8-tetrahydrofolate <=> 10-formyltetrahydrofolate(2-) + N(1)-(5-phospho-D-ribosyl)glycinamide(1-) | intracellular | 2.1.2.2 | Dalk_1969 or Dalk_3269 or Dalk_3639 or MetaCyc_GHP2_1991_MONOMER | -
5-Phospho-D-ribosylamine:glycine ligase (ADP-forming) | H(+) + N(1)-(5-phospho-D-ribosyl)glycinamide(1-) + ADP + phosphate <=> glycine + ATP + 5-phosphonato-D-ribosylaminium(1-) | intracellular | 6.3.4.13 | Dalk_2057 or MetaCyc_GHP2_2079_MONOMER | -
5'-Inosinate phosphoribohydrolase | hypoxanthine + D-ribose 5-phosphate <=> IMP(2-) + H2O | intracellular | 3.2.2.12 | Dalk_3240 | -
AMP aminohydrolase | H(+) + AMP + H2O <=> IMP(2-) + NH4(+) | intracellular | 3.5.4.17, 3.5.4.6 | MetaCyc_GHP2_520_MONOMER | -
Guanine aminohydrolase | H(+) + H2O + guanine <=> NH4(+) + 9H-xanthine | intracellular | 3.5.4.3 | MetaCyc_GHP2_5079_MONOMER | -
Xanthosine:orthophosphate ribosyltransferase | 9H-xanthine + alpha-D-ribose 1-phosphate(2-) <=> xanthosine + phosphate | intracellular | 2.4.2.-, 2.4.2.1 | Dalk_5015 or MetaCyc_GHP2_5080_MONOMER | -
Xanthosine 5'-phosphate phosphohydrolase | H2O + 5'-xanthylate(2-) <=> xanthosine + phosphate | intracellular | 3.1.3.5 | Dalk_3823 or Dalk_5285 or MetaCyc_GHP2_5351_MONOMER | -
XMP:pyrophosphate phosphoribosyltransferase | 9H-xanthine + 5-phosphoribosyl diphosphate <=> diphosphate(3-) + 5'-xanthylate(2-) | intracellular | 2.4.2.22, 2.4.2.8 | Dalk_3240 | -
GMP:diphosphate 5-phospho-alpha-D-ribosyltransferase | guanine + 5-phosphoribosyl diphosphate <=> diphosphate(3-) + GMP(3-) | intracellular | 2.4.2.22, 2.4.2.7, 2.4.2.8 | Dalk_3240 or MetaCyc_GHP2_3274_MONOMER | -
Guanosine 5'-monophosphate phosphohydrolase | guanosine + phosphate <=> GMP(3-) + H2O | intracellular | 3.1.3.1, 3.1.3.2, 3.1.3.25, 3.1.3.31, 3.1.3.5, 3.1.3.6, 3.6.1.11 | Dalk_3823 or Dalk_5285 or MetaCyc_GHP2_3872_MONOMER | -
GTP diphosphohydrolase (diphosphate-forming) | H2O + GTP <=> H(+) + diphosphate(3-) + GMP(3-) | intracellular | 3.5.4.25, 3.6.1.19, 3.6.1.55, 3.6.1.8, 3.6.1.9 | Dalk_5040 | -
ATP:sulfate adenylyltransferase | H(+) + ATP + sulfate <=> diphosphate(3-) + adenosine 5'-phosphosulfate | intracellular | 2.7.7.4 | Dalk_1700 or Dalk_2445 or MetaCyc_GHP2_1715_MONOMER or MetaCyc_GHP2_2471_MONOMER | -
ATP:adenylylsulfate 3'-phosphotransferase | H(+) + 3'-phosphoadenosine-5'-phosphosulfate + ADP <=> adenosine 5'-phosphosulfate + ATP | intracellular | 2.7.1.25 | MetaCyc_GHP2_1715_MONOMER | -
XTP pyrophosphohydrolase | H(+) + diphosphate(3-) + 5'-xanthylate(2-) <=> XTP(3-) + H2O | intracellular | 3.6.1.-, 3.6.1.19 | Dalk_5040 | -
2'-Deoxyinosine-5'-triphosphate pyrophosphohydrolase | dITP + H2O <=> H(+) + diphosphate(3-) + dIMP | intracellular | 3.6.1.-, 3.6.1.19 | Dalk_5040 | -
GTP diphosphate-lyase (cyclizing; 3',5'-cyclic-GMP-forming) | diphosphate(3-) + 3',5'-cyclic GMP(1-) <=> GTP | intracellular | 4.6.1.1, 4.6.1.2 | Dalk_3154 or Dalk_3693 or MetaCyc_GHP2_1151_MONOMER or MetaCyc_GHP2_1266_MONOMER or MetaCyc_GHP2_1289_MONOMER or MetaCyc_GHP2_1541_MONOMER or MetaCyc_GHP2_4270_MONOMER or MetaCyc_GHP2_4272_MONOMER or MetaCyc_GHP2_4509_MONOMER | -
AMP:diphosphate phospho-D-ribosyltransferase | adenine + 5-phosphoribosyl diphosphate <=> diphosphate(3-) + AMP | intracellular | 2.4.2.7, 2.4.2.8 | - | -
guanosine-3',5'-bis(diphosphate) 3'-diphosphohydrolase | H(+) + guanosine 3',5'-bis(diphosphate) + H2O <=> diphosphate(3-) + GDP(2-) | intracellular | 3.1.7.2 | MetaCyc_GHP2_5172_MONOMER | -
ATP:GDP phosphotransferase | H(+) + GTP + ADP <=> ATP + GDP(2-) | intracellular | 2.7.4.6, 2.7.4.8 | Dalk_0390 or Dalk_3774 or MetaCyc_GHP2_392_MONOMER | -
GTP phosphohydrolase | H(+) + H2O + GTP <=> H(+) + GDP(2-) + phosphate | intracellular | 3.6.1.15, 3.6.1.3, 3.6.1.5, 3.6.5.-, 3.6.5.1, 3.6.5.2, 3.6.5.3, 3.6.5.4, 3.6.5.5, 3.6.5.6, 3.6.5.n1 | MetaCyc_GHP2_200_MONOMER or MetaCyc_GHP2_5105_MONOMER | -
inosine:phosphate alpha-D-ribosyltransferase | hypoxanthine + alpha-D-ribose 1-phosphate(2-) <=> inosine + phosphate | intracellular | 2.4.2.1, 2.4.2.15, 2.4.2.44 | Dalk_5015 or MetaCyc_GHP2_5080_MONOMER | -
ATP:D-ribose-5-phosphate diphosphotransferase | H(+) + AMP + 5-phosphoribosyl diphosphate <=> ATP + D-ribose 5-phosphate | intracellular | 2.7.6.1 | Dalk_3376 or MetaCyc_GHP2_3411_MONOMER | -
D-Ribose 1,5-phosphomutase | alpha-D-ribose 1-phosphate(2-) <=> D-ribose 5-phosphate | intracellular | 5.4.2.2, 5.4.2.7 | Dalk_1968 or Dalk_2389 | -
ADP-ribose ribophosphohydrolase | H2O + ADP-D-ribose <=> 2 H(+) + AMP + D-ribose 5-phosphate | intracellular | 3.6.1.-, 3.6.1.13, 3.6.1.21, 3.6.1.53 | Dalk_3009 | -
1-(5'-Phosphoribosyl)-5-amino-4-(N-succinocarboxamide)-imidazole AMP-lyase | (2S)-2-[5-amino-1-(5-O-phosphonato-beta-D-ribosyl)imidazole-4-carboxamido]succinate <=> 5-amino-1-(5-phospho-D-ribosyl)imidazole-4-carboxamide(2-) + fumarate(2-) | intracellular | 4.3.2.2 | Dalk_1188 or MetaCyc_GHP2_1195_MONOMER | -
1-(5-Phosphoribosyl)-5-amino-4-carboxyimidazole:L-aspartate ligase (ADP-forming) | H(+) + (2S)-2-[5-amino-1-(5-O-phosphonato-beta-D-ribosyl)imidazole-4-carboxamido]succinate + ADP + phosphate <=> ATP + L-aspartate(1-) + 5-amino-1-(5-phosphonato-D-ribosyl)imidazole-4-carboxylate | intracellular | 6.3.2.6 | Dalk_0912 or MetaCyc_GHP2_918_MONOMER | -
5-carboxyamino-1-(5-phospho-D-ribosyl)imidazole carboxymutase | 5-amino-1-(5-phosphonato-D-ribosyl)imidazole-4-carboxylate <=> 5-carboxylatoamino-1-(5-O-phosphonato-D-ribosyl)imidazole(3-) | intracellular | 5.4.99.18 | MetaCyc_GHP2_2079_MONOMER | -
ATP:ADP phosphatransferase | ATP + ADP <=> ATP + ADP | intracellular | 2.4.2.12, 2.7.4.6, 3.6.4.10 | Dalk_0390 or Dalk_3774 | -
ATP:AMP phosphotransferase | AMP + ATP <=> 2 ADP | intracellular | 2.7.4.3 | Dalk_0202 or MetaCyc_GHP2_202_MONOMER | -
ATP:IDP phosphotransferase | H(+) + ATP + IDP <=> ITP(3-) + ADP | intracellular | 2.7.4.6 | Dalk_0390 | -
ATP:dIDP phosphotransferase | dIDP + ATP <=> dITP + ADP | intracellular | 2.7.4.6 | Dalk_0390 | -
ATP:adenosine 5'-phosphotransferase | H(+) + AMP + ADP <=> adenosine + ATP | intracellular | 2.7.1.20, 2.7.1.74 | Dalk_3823 or Dalk_5285 | -
Adenosine 5'-monophosphate phosphohydrolase | adenosine + phosphate <=> AMP + H2O | intracellular | 3.1.3.1, 3.1.3.2, 3.1.3.31, 3.1.3.5, 3.1.3.6, 3.6.1.11, 3.6.1.5, 3.6.1.9 | Dalk_3823 or Dalk_5285 | -
Adenosine:phosphate alpha-D-ribosyltransferase | adenosine + phosphate <=> adenine + alpha-D-ribose 1-phosphate(2-) | intracellular | 2.4.2.1, 2.4.2.28 | Dalk_5015 or MetaCyc_GHP2_5080_MONOMER | -
Adenosine ribohydrolase | H2O + adenosine <=> adenine + beta-D-ribose | intracellular | 3.2.2.1, 3.2.2.7, 3.2.2.8 | Dalk_5015 | -
guanosine:phosphate alpha-D-ribosyltransferase | guanine + alpha-D-ribose 1-phosphate(2-) <=> guanosine + phosphate | intracellular | 2.4.2.1, 2.4.2.15 | Dalk_5015 | -
ATP phosphohydrolase | H2O + ATP <=> H(+) + ADP + phosphate | intracellular | 3.6.3.6 | MetaCyc_GHP2_4295_MONOMER or MetaCyc_GHP2_676_MONOMER or MetaCyc_GHP2_979_MONOMER or MetaCyc_GHP2_1563_MONOMER or MetaCyc_GHP2_1750_MONOMER or MetaCyc_GHP2_1888_MONOMER or MetaCyc_GHP2_2076_MONOMER or MetaCyc_GHP2_2220_MONOMER or MetaCyc_GHP2_3512_MONOMER or MetaCyc_GHP2_5105_MONOMER | -
guanosine 3'-diphosphate 5'-triphosphate 5'-phosphohydrolase | 2 H(+) + guanosine 3',5'-bis(diphosphate) + phosphate <=> H(+) + guanosine 3'-diphosphate 5'-triphosphate + H2O | intracellular | 3.6.1.11, 3.6.1.40 | - | -
ATP:GTP 3'-diphosphotransferase | H(+) + AMP + guanosine 3'-diphosphate 5'-triphosphate <=> ATP + GTP | intracellular | 2.7.6.5 | Dalk_5107 or MetaCyc_GHP2_5172_MONOMER | -

Genes: Dalk_3774, Dalk_0390, Dalk_5266, MetaCyc_GHP2_3823_MONOMER, Dalk_3376, MetaCyc_GHP2_3411_MONOMER, Dalk_1968, Dalk_2389, Dalk_0926, MetaCyc_GHP2_932_MONOMER, Dalk_0016, Dalk_3482, MetaCyc_GHP2_16_MONOMER, MetaCyc_GHP2_3519_MONOMER, Dalk_2057, MetaCyc_GHP2_2079_MONOMER, Dalk_1969, Dalk_3269, Dalk_3639, MetaCyc_GHP2_1991_MONOMER, Dalk_0709, MetaCyc_GHP2_715_MONOMER, MetaCyc_GHP2_3304_MONOMER, MetaCyc_GHP2_5161_MONOMER, Dalk_1188, MetaCyc_GHP2_1195_MONOMER, Dalk_0912, MetaCyc_GHP2_918_MONOMER, Dalk_4743, Dalk_3154, Dalk_3693, MetaCyc_GHP2_1151_MONOMER, MetaCyc_GHP2_1266_MONOMER, MetaCyc_GHP2_1541_MONOMER, MetaCyc_GHP2_3188_MONOMER, MetaCyc_GHP2_4509_MONOMER, Dalk_1238, Dalk_1889, Dalk_1920, Dalk_1921, Dalk_2312, Dalk_0024, Dalk_0930, Dalk_1767, Dalk_1998, Dalk_2747, Dalk_4110, MetaCyc_GHP2_392_MONOMER, Dalk_0202, MetaCyc_GHP2_202_MONOMER, Dalk_2837, MetaCyc_GHP2_2866_MONOMER, Dalk_3823, Dalk_5285, Dalk_0176, Dalk_0515, MetaCyc_GHP2_176_MONOMER, MetaCyc_GHP2_520_MONOMER, Dalk_5015, MetaCyc_GHP2_5080_MONOMER, Dalk_3756, MetaCyc_GHP2_3805_MONOMER, Dalk_0931, MetaCyc_GHP2_937_MONOMER, Dalk_0117, Dalk_4505, MetaCyc_GHP2_117_MONOMER, MetaCyc_GHP2_4561_MONOMER, Dalk_3240, MetaCyc_GHP2_3274_MONOMER, MetaCyc_GHP2_3872_MONOMER, MetaCyc_GHP2_5351_MONOMER, Dalk_1932, MetaCyc_GHP2_1954_MONOMER, Dalk_5107, MetaCyc_GHP2_5172_MONOMER, Dalk_1700, Dalk_2445, MetaCyc_GHP2_1715_MONOMER, MetaCyc_GHP2_2471_MONOMER, Dalk_3288, Dalk_3289, MetaCyc_GHP2_3323_MONOMER, MetaCyc_GHP2_3324_MONOMER, Dalk_5040, Dalk_0287, Dalk_4002, MetaCyc_GHP2_4052_MONOMER, Dalk_3009, MetaCyc_GHP2_1289_MONOMER, MetaCyc_GHP2_4270_MONOMER, MetaCyc_GHP2_4272_MONOMER, MetaCyc_GHP2_200_MONOMER, MetaCyc_GHP2_5105_MONOMER, MetaCyc_GHP2_4295_MONOMER, MetaCyc_GHP2_676_MONOMER, MetaCyc_GHP2_979_MONOMER, MetaCyc_GHP2_1563_MONOMER, MetaCyc_GHP2_1750_MONOMER, MetaCyc_GHP2_1888_MONOMER, MetaCyc_GHP2_2076_MONOMER, MetaCyc_GHP2_2220_MONOMER, MetaCyc_GHP2_3512_MONOMER, MetaCyc_GHP2_5079_MONOMER